L-threonine degradation via propanoate pathway in Anaerococcus tetradius

Class: Amino-acid degradation. Proteins placed by automatic annotation (unreviewed entries).

Sub-pathway: propanoate from L-threonine
Step 1 of 4: threonine ammonia-lyase (EC 4.3.1.19). Genes: HMPREF3200_01151 (A0A133KDW5)
  L-threonine = 2-oxobutanoate + NH4(+) [RHEA:22108]
